Zpz_sc00232.1.g00450.1.am.mk targets (part 14 of 15)
Zoysia pacifica, PlantRegMap

Genes with the motif in their promoter, continued:
Zpz_sc03306.1.g00060.1.sm.mkhc, Zpz_sc03306.1.g00070.1.am.mk, Zpz_sc03307.1.g00040.1.sm.mk, Zpz_sc03310.1.g00010.1.sm.mk, Zpz_sc03310.1.g00050.1.sm.mkhc, Zpz_sc03311.1.g00030.1.sm.mkhc, Zpz_sc03311.1.g00050.1.am.mk, Zpz_sc03312.1.g00020.1.am.mk, Zpz_sc03312.1.g00030.1.sm.mkhc, Zpz_sc03314.1.g00070.1.sm.mkhc, Zpz_sc03315.1.g00020.1.sm.mkhc, Zpz_sc03315.1.g00070.1.am.mk, Zpz_sc03319.1.g00080.1.am.mk, Zpz_sc03320.1.g00020.1.am.mk, Zpz_sc03320.1.g00040.1.am.mk, Zpz_sc03326.1.g00030.1.sm.mkhc, Zpz_sc03328.1.g00020.1.am.mk, Zpz_sc03328.1.g00060.1.am.mk, Zpz_sc03328.1.g00070.1.am.mk, Zpz_sc03329.1.g00010.1.am.mk, Zpz_sc03330.1.g00040.1.sm.mkhc, Zpz_sc03330.1.g00060.1.sm.mkhc, Zpz_sc03332.1.g00020.1.sm.mk, Zpz_sc03332.1.g00050.1.am.mkhc, Zpz_sc03333.1.g00090.1.sm.mkhc,
Zpz_sc03334.1.g00010.1.sm.mkhc, Zpz_sc03334.1.g00040.1.am.mk, Zpz_sc03336.1.g00020.1.am.mk, Zpz_sc03337.1.g00030.1.sm.mkhc, Zpz_sc03337.1.g00060.1.sm.mkhc, Zpz_sc03337.1.g00070.1.sm.mk, Zpz_sc03340.1.g00040.1.am.mk, Zpz_sc03341.1.g00040.1.am.mk, Zpz_sc03349.1.g00030.1.am.mkhc, Zpz_sc03352.1.g00020.1.sm.mkhc, Zpz_sc03353.1.g00040.1.sm.mkhc, Zpz_sc03353.1.g00060.1.am.mk, Zpz_sc03353.1.g00070.1.am.mk, Zpz_sc03354.1.g00050.1.am.mk, Zpz_sc03355.1.g00010.1.am.mk, Zpz_sc03355.1.g00030.1.sm.mkhc, Zpz_sc03357.1.g00010.1.am.mk, Zpz_sc03357.1.g00050.1.am.mk, Zpz_sc03358.1.g00060.1.sm.mk, Zpz_sc03360.1.g00030.1.sm.mkhc, Zpz_sc03364.1.g00010.1.sm.mkhc, Zpz_sc03365.1.g00010.1.sm.mk, Zpz_sc03365.1.g00040.1.am.mk, Zpz_sc03365.1.g00060.1.am.mk, Zpz_sc03365.1.g00070.1.am.mk,
Zpz_sc03371.1.g00040.1.sm.mkhc, Zpz_sc03371.1.g00050.1.sm.mkhc, Zpz_sc03371.1.g00060.1.sm.mk, Zpz_sc03372.1.g00040.1.sm.mk, Zpz_sc03373.1.g00070.1.sm.mk, Zpz_sc03374.1.g00020.1.am.mk, Zpz_sc03375.1.g00020.1.sm.mk, Zpz_sc03377.1.g00010.1.sm.mkhc, Zpz_sc03377.1.g00020.1.sm.mk, Zpz_sc03377.1.g00030.1.am.mk, Zpz_sc03377.1.g00050.1.sm.mk, Zpz_sc03377.1.g00070.1.am.mk, Zpz_sc03379.1.g00010.1.am.mk, Zpz_sc03380.1.g00040.1.am.mk, Zpz_sc03382.1.g00010.1.am.mk, Zpz_sc03383.1.g00010.1.am.mk, Zpz_sc03383.1.g00020.1.sm.mk, Zpz_sc03383.1.g00030.1.sm.mkhc, Zpz_sc03383.1.g00040.1.am.mkhc, Zpz_sc03383.1.g00050.1.sm.mk, Zpz_sc03383.1.g00060.1.am.mk, Zpz_sc03384.1.g00010.1.am.mk, Zpz_sc03384.1.g00030.1.sm.mkhc, Zpz_sc03385.1.g00060.1.am.mk, Zpz_sc03385.1.g00070.1.am.mk,
Zpz_sc03388.1.g00050.1.sm.mkhc, Zpz_sc03391.1.g00020.1.sm.mk, Zpz_sc03391.1.g00040.1.sm.mk, Zpz_sc03391.1.g00060.1.sm.mkhc, Zpz_sc03393.1.g00020.1.am.mk, Zpz_sc03394.1.g00030.1.am.mk, Zpz_sc03394.1.g00050.1.sm.mk, Zpz_sc03396.1.g00030.1.am.mk, Zpz_sc03399.1.g00010.1.sm.mkhc, Zpz_sc03399.1.g00020.1.sm.mk, Zpz_sc03399.1.g00030.1.sm.mk, Zpz_sc03399.1.g00040.1.sm.mk, Zpz_sc03399.1.g00050.1.sm.mkhc, Zpz_sc03399.1.g00090.1.am.mk, Zpz_sc03401.1.g00030.1.am.mk, Zpz_sc03402.1.g00060.1.sm.mkhc, Zpz_sc03402.1.g00080.1.am.mk, Zpz_sc03403.1.g00050.1.am.mk, Zpz_sc03404.1.g00020.1.am.mk, Zpz_sc03404.1.g00070.1.am.mk, Zpz_sc03405.1.g00040.1.am.mk, Zpz_sc03407.1.g00040.1.am.mk, Zpz_sc03407.1.g00060.1.sm.mk, Zpz_sc03408.1.g00050.1.am.mk, Zpz_sc03408.1.g00060.1.sm.mk,
Zpz_sc03412.1.g00010.1.am.mk, Zpz_sc03413.1.g00010.1.sm.mk, Zpz_sc03413.1.g00020.1.sm.mk, Zpz_sc03413.1.g00050.1.am.mk, Zpz_sc03415.1.g00020.1.sm.mkhc, Zpz_sc03415.1.g00030.1.sm.mk, Zpz_sc03415.1.g00040.1.am.mk, Zpz_sc03416.1.g00080.1.sm.mkhc, Zpz_sc03417.1.g00010.1.am.mkhc, Zpz_sc03418.1.g00040.1.sm.mk, Zpz_sc03424.1.g00010.1.sm.mkhc, Zpz_sc03424.1.g00040.1.sm.mkhc, Zpz_sc03425.1.g00030.1.sm.mkhc, Zpz_sc03428.1.g00010.1.am.mk, Zpz_sc03429.1.g00010.1.am.mk, Zpz_sc03436.1.g00040.1.am.mkhc, Zpz_sc03436.1.g00080.1.sm.mk, Zpz_sc03437.1.g00010.1.sm.mkhc, Zpz_sc03441.1.g00050.1.am.mk, Zpz_sc03441.1.g00060.1.sm.mk, Zpz_sc03442.1.g00020.1.am.mk, Zpz_sc03443.1.g00040.1.am.mk, Zpz_sc03443.1.g00050.1.sm.mk, Zpz_sc03444.1.g00030.1.sm.mkhc, Zpz_sc03448.1.g00020.1.sm.mkhc,
Zpz_sc03448.1.g00070.1.sm.mkhc, Zpz_sc03448.1.g00080.1.sm.mk, Zpz_sc03448.1.g00090.1.sm.mk, Zpz_sc03449.1.g00020.1.am.mkhc, Zpz_sc03449.1.g00060.1.am.mk, Zpz_sc03451.1.g00040.1.am.mk, Zpz_sc03451.1.g00050.1.am.mk, Zpz_sc03452.1.g00020.1.sm.mk, Zpz_sc03452.1.g00040.1.sm.mk, Zpz_sc03453.1.g00020.1.sm.mkhc, Zpz_sc03455.1.g00060.1.am.mk, Zpz_sc03455.1.g00080.1.am.mk, Zpz_sc03456.1.g00010.1.am.mk, Zpz_sc03460.1.g00020.1.am.mkhc, Zpz_sc03461.1.g00040.1.am.mk, Zpz_sc03463.1.g00040.1.am.mk, Zpz_sc03466.1.g00010.1.sm.mk, Zpz_sc03466.1.g00020.1.sm.mkhc, Zpz_sc03467.1.g00060.1.am.mk, Zpz_sc03468.1.g00040.1.am.mk, Zpz_sc03471.1.g00080.1.am.mk, Zpz_sc03475.1.g00020.1.sm.mkhc, Zpz_sc03475.1.g00050.1.am.mkhc, Zpz_sc03475.1.g00060.1.am.mkhc, Zpz_sc03476.1.g00010.1.am.mk,
Zpz_sc03477.1.g00030.1.am.mkhc, Zpz_sc03477.1.g00050.1.es.mkhc, Zpz_sc03477.1.g00060.1.sm.mk, Zpz_sc03478.1.g00020.1.am.mk, Zpz_sc03478.1.g00030.1.sm.mkhc, Zpz_sc03480.1.g00010.1.am.mk, Zpz_sc03480.1.g00020.1.sm.mk, Zpz_sc03480.1.g00060.1.sm.mkhc, Zpz_sc03483.1.g00010.1.am.mk, Zpz_sc03483.1.g00030.1.am.mk, Zpz_sc03484.1.g00030.1.sm.mk, Zpz_sc03484.1.g00040.1.sm.mk, Zpz_sc03484.1.g00080.1.am.mk, Zpz_sc03485.1.g00010.1.sm.mk, Zpz_sc03486.1.g00050.1.sm.mkhc, Zpz_sc03488.1.g00020.1.sm.mk, Zpz_sc03488.1.g00030.1.sm.mkhc, Zpz_sc03491.1.g00040.1.am.mk, Zpz_sc03491.1.g00060.1.sm.mk, Zpz_sc03492.1.g00020.1.sm.mkhc, Zpz_sc03494.1.g00020.1.sm.mk, Zpz_sc03495.1.g00010.1.am.mk, Zpz_sc03496.1.g00060.1.sm.mkhc, Zpz_sc03496.1.g00080.1.sm.mkhc, Zpz_sc03497.1.g00020.1.am.mk,
Zpz_sc03498.1.g00020.1.am.mk, Zpz_sc03498.1.g00040.1.sm.mk, Zpz_sc03500.1.g00030.1.sm.mkhc, Zpz_sc03501.1.g00010.1.am.mk, Zpz_sc03501.1.g00030.1.am.mk, Zpz_sc03501.1.g00060.1.am.mk, Zpz_sc03501.1.g00070.1.am.mk, Zpz_sc03503.1.g00020.1.am.mk, Zpz_sc03505.1.g00040.1.sm.mk, Zpz_sc03506.1.g00040.1.am.mk, Zpz_sc03507.1.g00070.1.sm.mk, Zpz_sc03509.1.g00040.1.am.mk, Zpz_sc03510.1.g00040.1.am.mk, Zpz_sc03512.1.g00020.1.sm.mk, Zpz_sc03515.1.g00030.1.sm.mkhc, Zpz_sc03517.1.g00010.1.sm.mkhc, Zpz_sc03517.1.g00020.1.sm.mkhc, Zpz_sc03517.1.g00030.1.am.mkhc, Zpz_sc03519.1.g00020.1.am.mk, Zpz_sc03520.1.g00060.1.am.mk, Zpz_sc03521.1.g00010.1.sm.mkhc, Zpz_sc03522.1.g00020.1.sm.mk, Zpz_sc03523.1.g00040.1.sm.mk, Zpz_sc03523.1.g00050.1.sm.mkhc, Zpz_sc03523.1.g00060.1.sm.mk,
Zpz_sc03523.1.g00090.1.sm.mk, Zpz_sc03525.1.g00010.1.sm.mkhc, Zpz_sc03525.1.g00020.1.am.mk, Zpz_sc03525.1.g00030.1.sm.mkhc, Zpz_sc03525.1.g00040.1.am.mk, Zpz_sc03525.1.g00060.1.sm.mkhc, Zpz_sc03526.1.g00050.1.sm.mkhc, Zpz_sc03526.1.g00070.1.am.mk, Zpz_sc03527.1.g00020.1.sm.mk, Zpz_sc03528.1.g00060.1.sm.mkhc, Zpz_sc03533.1.g00030.1.sm.mk, Zpz_sc03534.1.g00050.1.sm.mkhc, Zpz_sc03534.1.g00060.1.sm.mk, Zpz_sc03534.1.g00090.1.sm.mkhc, Zpz_sc03536.1.g00030.1.sm.mk, Zpz_sc03538.1.g00010.1.sm.mkhc, Zpz_sc03538.1.g00020.1.sm.mk, Zpz_sc03538.1.g00030.1.sm.mk, Zpz_sc03538.1.g00040.1.sm.mk, Zpz_sc03539.1.g00060.1.am.mkhc, Zpz_sc03539.1.g00070.1.sm.mkhc, Zpz_sc03540.1.g00010.1.am.mk, Zpz_sc03540.1.g00040.1.am.mk, Zpz_sc03540.1.g00050.1.am.mk, Zpz_sc03542.1.g00060.1.sm.mkhc,
Zpz_sc03543.1.g00060.1.sm.mkhc, Zpz_sc03544.1.g00030.1.am.mk, Zpz_sc03545.1.g00020.1.sm.mkhc, Zpz_sc03545.1.g00030.1.sm.mkhc, Zpz_sc03545.1.g00060.1.sm.mkhc, Zpz_sc03546.1.g00010.1.sm.mkhc, Zpz_sc03546.1.g00030.1.sm.mk, Zpz_sc03546.1.g00060.1.am.mk, Zpz_sc03548.1.g00020.1.sm.mkhc, Zpz_sc03549.1.g00020.1.am.mk, Zpz_sc03549.1.g00030.1.am.mk, Zpz_sc03551.1.g00010.1.am.mk, Zpz_sc03554.1.g00040.1.sm.mk, Zpz_sc03555.1.g00080.1.sm.mk, Zpz_sc03557.1.g00060.1.sm.mkhc, Zpz_sc03561.1.g00070.1.sm.mkhc, Zpz_sc03561.1.g00080.1.sm.mk, Zpz_sc03561.1.g00090.1.sm.mk, Zpz_sc03561.1.g00100.1.sm.mkhc, Zpz_sc03562.1.g00010.1.am.mk, Zpz_sc03563.1.g00060.1.am.mk, Zpz_sc03564.1.g00020.1.am.mk, Zpz_sc03564.1.g00030.1.sm.mkhc, Zpz_sc03565.1.g00030.1.sm.mk, Zpz_sc03565.1.g00040.1.sm.mkhc,
Zpz_sc03565.1.g00060.1.am.mk, Zpz_sc03566.1.g00010.1.sm.mkhc, Zpz_sc03566.1.g00020.1.am.mk, Zpz_sc03569.1.g00010.1.am.mk, Zpz_sc03569.1.g00030.1.am.mk, Zpz_sc03570.1.g00010.1.sm.mkhc, Zpz_sc03571.1.g00010.1.sm.mk, Zpz_sc03573.1.g00070.1.sm.mkhc, Zpz_sc03574.1.g00010.1.am.mk, Zpz_sc03576.1.g00020.1.sm.mkhc, Zpz_sc03578.1.g00050.1.am.mk, Zpz_sc03579.1.g00010.1.am.mk, Zpz_sc03580.1.g00040.1.sm.mk, Zpz_sc03582.1.g00090.1.am.mk, Zpz_sc03582.1.g00100.1.am.mk, Zpz_sc03583.1.g00010.1.am.mk, Zpz_sc03583.1.g00050.1.am.mk, Zpz_sc03583.1.g00060.1.am.mk, Zpz_sc03583.1.g00070.1.am.mk, Zpz_sc03585.1.g00020.1.sm.mkhc, Zpz_sc03585.1.g00080.1.es.mkhc, Zpz_sc03587.1.g00010.1.sm.mk, Zpz_sc03587.1.g00030.1.sm.mkhc, Zpz_sc03587.1.g00040.1.sm.mk, Zpz_sc03590.1.g00050.1.sm.mkhc,
Zpz_sc03591.1.g00030.1.sm.mk, Zpz_sc03591.1.g00040.1.am.mk, Zpz_sc03591.1.g00050.1.am.mk, Zpz_sc03592.1.g00040.1.am.mk, Zpz_sc03592.1.g00050.1.am.mk, Zpz_sc03593.1.g00030.1.sm.mkhc, Zpz_sc03593.1.g00040.1.am.mk, Zpz_sc03593.1.g00050.1.sm.mk, Zpz_sc03594.1.g00010.1.am.mk, Zpz_sc03594.1.g00030.1.am.mk, Zpz_sc03597.1.g00010.1.am.mk, Zpz_sc03597.1.g00070.1.am.mkhc, Zpz_sc03597.1.g00090.1.am.mk, Zpz_sc03599.1.g00020.1.sm.mkhc, Zpz_sc03600.1.g00010.1.am.mk, Zpz_sc03601.1.g00040.1.es.mkhc, Zpz_sc03601.1.g00050.1.am.mk, Zpz_sc03601.1.g00060.1.sm.mk, Zpz_sc03605.1.g00050.1.am.mk, Zpz_sc03609.1.g00020.1.am.mk, Zpz_sc03610.1.g00040.1.sm.mk, Zpz_sc03612.1.g00010.1.sm.mkhc, Zpz_sc03612.1.g00060.1.sm.mkhc, Zpz_sc03613.1.g00020.1.sm.mk, Zpz_sc03615.1.g00050.1.sm.mkhc,
Zpz_sc03618.1.g00010.1.am.mk, Zpz_sc03618.1.g00020.1.am.mk, Zpz_sc03621.1.g00030.1.sm.mk, Zpz_sc03621.1.g00040.1.sm.mkhc, Zpz_sc03621.1.g00050.1.sm.mk, Zpz_sc03623.1.g00020.1.am.mk, Zpz_sc03623.1.g00050.1.am.mk, Zpz_sc03625.1.g00010.1.am.mk, Zpz_sc03625.1.g00020.1.am.mk, Zpz_sc03625.1.g00030.1.am.mk, Zpz_sc03625.1.g00040.1.am.mkhc, Zpz_sc03627.1.g00010.1.am.mk, Zpz_sc03627.1.g00020.1.sm.mkhc, Zpz_sc03627.1.g00030.1.am.mkhc, Zpz_sc03628.1.g00020.1.sm.mkhc, Zpz_sc03628.1.g00030.1.am.mkhc, Zpz_sc03628.1.g00040.1.am.mk, Zpz_sc03628.1.g00070.1.am.mk, Zpz_sc03631.1.g00010.1.am.mk, Zpz_sc03634.1.g00020.1.sm.mk, Zpz_sc03634.1.g00030.1.sm.mk, Zpz_sc03634.1.g00040.1.sm.mkhc, Zpz_sc03634.1.g00050.1.sm.mkhc, Zpz_sc03634.1.g00060.1.sm.mk, Zpz_sc03635.1.g00020.1.am.mk,
Zpz_sc03638.1.g00030.1.sm.mkhc, Zpz_sc03638.1.g00040.1.am.mk, Zpz_sc03640.1.g00040.1.sm.mk, Zpz_sc03640.1.g00060.1.sm.mkhc, Zpz_sc03640.1.g00070.1.sm.mk, Zpz_sc03643.1.g00020.1.sm.mk, Zpz_sc03649.1.g00020.1.sm.mkhc, Zpz_sc03649.1.g00030.1.am.mk, Zpz_sc03650.1.g00010.1.sm.mkhc, Zpz_sc03651.1.g00020.1.sm.mk, Zpz_sc03651.1.g00040.1.sm.mk, Zpz_sc03653.1.g00040.1.sm.mk, Zpz_sc03655.1.g00020.1.sm.mkhc, Zpz_sc03656.1.g00030.1.sm.mk, Zpz_sc03659.1.g00040.1.sm.mk, Zpz_sc03660.1.g00030.1.sm.mk, Zpz_sc03660.1.g00040.1.sm.mk, Zpz_sc03662.1.g00030.1.sm.mkhc, Zpz_sc03663.1.g00010.1.am.mk, Zpz_sc03665.1.g00040.1.sm.mkhc, Zpz_sc03668.1.g00050.1.am.mkhc, Zpz_sc03668.1.g00080.1.am.mk, Zpz_sc03668.1.g00090.1.am.mk, Zpz_sc03669.1.g00020.1.sm.mk, Zpz_sc03669.1.g00030.1.am.mkhc,
Zpz_sc03671.1.g00020.1.am.mk, Zpz_sc03672.1.g00010.1.sm.mk, Zpz_sc03672.1.g00020.1.am.mk, Zpz_sc03672.1.g00030.1.sm.mkhc, Zpz_sc03673.1.g00010.1.am.mk, Zpz_sc03673.1.g00020.1.am.mk, Zpz_sc03675.1.g00010.1.am.mk, Zpz_sc03675.1.g00040.1.sm.mk, Zpz_sc03676.1.g00060.1.sm.mk, Zpz_sc03678.1.g00050.1.sm.mkhc, Zpz_sc03680.1.g00040.1.am.mk, Zpz_sc03682.1.g00010.1.sm.mkhc, Zpz_sc03683.1.g00040.1.sm.mkhc, Zpz_sc03688.1.g00010.1.sm.mk, Zpz_sc03689.1.g00060.1.am.mk, Zpz_sc03689.1.g00070.1.sm.mkhc, Zpz_sc03689.1.g00080.1.sm.mk, Zpz_sc03690.1.g00020.1.sm.mkhc, Zpz_sc03690.1.g00040.1.sm.mkhc, Zpz_sc03692.1.g00040.1.am.mk, Zpz_sc03692.1.g00070.1.am.mk, Zpz_sc03694.1.g00030.1.sm.mkhc, Zpz_sc03694.1.g00040.1.sm.mkhc, Zpz_sc03694.1.g00070.1.sm.mk, Zpz_sc03696.1.g00030.1.sm.mk,
Zpz_sc03698.1.g00010.1.sm.mkhc, Zpz_sc03699.1.g00060.1.am.mk, Zpz_sc03700.1.g00010.1.sm.mkhc, Zpz_sc03700.1.g00030.1.am.mk, Zpz_sc03702.1.g00040.1.sm.mkhc, Zpz_sc03703.1.g00030.1.sm.mkhc, Zpz_sc03703.1.g00050.1.sm.mkhc, Zpz_sc03705.1.g00020.1.sm.mkhc, Zpz_sc03705.1.g00030.1.am.mk, Zpz_sc03706.1.g00020.1.sm.mk, Zpz_sc03710.1.g00030.1.sm.mkhc, Zpz_sc03711.1.g00020.1.sm.mk, Zpz_sc03711.1.g00070.1.sm.mkhc, Zpz_sc03712.1.g00010.1.sm.mkhc, Zpz_sc03716.1.g00030.1.sm.mkhc, Zpz_sc03716.1.g00050.1.sm.mk, Zpz_sc03717.1.g00040.1.am.mkhc, Zpz_sc03719.1.g00010.1.sm.mk, Zpz_sc03719.1.g00020.1.am.mk, Zpz_sc03719.1.g00030.1.sm.mk, Zpz_sc03721.1.g00050.1.am.mk, Zpz_sc03722.1.g00010.1.am.mk, Zpz_sc03722.1.g00030.1.am.mk, Zpz_sc03725.1.g00010.1.sm.mk, Zpz_sc03725.1.g00020.1.sm.mkhc,
Zpz_sc03727.1.g00010.1.sm.mkhc, Zpz_sc03728.1.g00030.1.sm.mkhc, Zpz_sc03728.1.g00040.1.am.mk, Zpz_sc03730.1.g00040.1.sm.mkhc, Zpz_sc03731.1.g00040.1.am.mk, Zpz_sc03732.1.g00040.1.am.mk, Zpz_sc03732.1.g00050.1.am.mk, Zpz_sc03735.1.g00040.1.am.mkhc, Zpz_sc03735.1.g00050.1.am.mk, Zpz_sc03737.1.g00030.1.am.mk, Zpz_sc03737.1.g00050.1.am.mk, Zpz_sc03738.1.g00070.1.am.mk, Zpz_sc03741.1.g00010.1.sm.mk, Zpz_sc03742.1.g00030.1.am.mkhc, Zpz_sc03745.1.g00010.1.am.mkhc, Zpz_sc03745.1.g00040.1.am.mk, Zpz_sc03748.1.g00020.1.sm.mk, Zpz_sc03750.1.g00010.1.es.mkhc, Zpz_sc03750.1.g00040.1.am.mk, Zpz_sc03750.1.g00050.1.am.mk, Zpz_sc03753.1.g00010.1.am.mk, Zpz_sc03755.1.g00050.1.sm.mk, Zpz_sc03756.1.g00020.1.sm.mkhc, Zpz_sc03757.1.g00010.1.am.mk, Zpz_sc03758.1.g00070.1.sm.mk,
Zpz_sc03762.1.g00010.1.am.mk, Zpz_sc03763.1.g00020.1.am.mk, Zpz_sc03765.1.g00030.1.am.mk, Zpz_sc03765.1.g00050.1.sm.mkhc, Zpz_sc03766.1.g00010.1.sm.mk, Zpz_sc03769.1.g00010.1.am.mkhc, Zpz_sc03769.1.g00040.1.am.mkhc, Zpz_sc03772.1.g00010.1.am.mk, Zpz_sc03775.1.g00020.1.am.mk, Zpz_sc03775.1.g00030.1.am.mk, Zpz_sc03776.1.g00010.1.am.mk, Zpz_sc03779.1.g00040.1.sm.mkhc, Zpz_sc03783.1.g00020.1.sm.mkhc, Zpz_sc03783.1.g00050.1.sm.mkhc, Zpz_sc03786.1.g00020.1.am.mk, Zpz_sc03786.1.g00030.1.am.mk, Zpz_sc03787.1.g00010.1.sm.mkhc, Zpz_sc03788.1.g00030.1.am.mk, Zpz_sc03789.1.g00030.1.sm.mkhc, Zpz_sc03792.1.g00030.1.sm.mkhc, Zpz_sc03792.1.g00040.1.sm.mk, Zpz_sc03794.1.g00010.1.sm.mkhc, Zpz_sc03796.1.g00010.1.sm.mkhc, Zpz_sc03796.1.g00020.1.am.mk, Zpz_sc03801.1.g00010.1.sm.mkhc,
Zpz_sc03808.1.g00040.1.am.mk, Zpz_sc03808.1.g00050.1.sm.mkhc, Zpz_sc03810.1.g00010.1.sm.mk, Zpz_sc03811.1.g00010.1.am.mk, Zpz_sc03813.1.g00010.1.am.mk, Zpz_sc03818.1.g00010.1.am.mk, Zpz_sc03818.1.g00020.1.sm.mkhc, Zpz_sc03818.1.g00050.1.sm.mk, Zpz_sc03819.1.g00030.1.sm.mk, Zpz_sc03823.1.g00020.1.sm.mkhc, Zpz_sc03824.1.g00010.1.am.mk, Zpz_sc03824.1.g00050.1.am.mk, Zpz_sc03824.1.g00060.1.am.mkhc, Zpz_sc03825.1.g00020.1.am.mk, Zpz_sc03825.1.g00030.1.am.mkhc, Zpz_sc03828.1.g00020.1.am.mk, Zpz_sc03830.1.g00030.1.sm.mk, Zpz_sc03830.1.g00040.1.sm.mkhc, Zpz_sc03832.1.g00020.1.am.mk, Zpz_sc03837.1.g00070.1.sm.mk, Zpz_sc03839.1.g00020.1.am.mkhc, Zpz_sc03839.1.g00030.1.am.mk, Zpz_sc03839.1.g00040.1.sm.mkhc, Zpz_sc03840.1.g00010.1.am.mk, Zpz_sc03844.1.g00030.1.sm.mk,
Zpz_sc03845.1.g00010.1.am.mk, Zpz_sc03849.1.g00010.1.sm.mkhc, Zpz_sc03852.1.g00050.1.am.mk, Zpz_sc03852.1.g00060.1.am.mk, Zpz_sc03853.1.g00030.1.am.mk, Zpz_sc03853.1.g00040.1.am.mk, Zpz_sc03854.1.g00030.1.am.mk, Zpz_sc03854.1.g00040.1.am.mk, Zpz_sc03854.1.g00060.1.sm.mkhc, Zpz_sc03857.1.g00050.1.am.mk, Zpz_sc03864.1.g00050.1.sm.mkhc, Zpz_sc03865.1.g00060.1.am.mk, Zpz_sc03865.1.g00070.1.am.mk, Zpz_sc03865.1.g00080.1.sm.mkhc, Zpz_sc03867.1.g00040.1.sm.mkhc, Zpz_sc03867.1.g00070.1.sm.mkhc, Zpz_sc03868.1.g00030.1.am.mkhc, Zpz_sc03870.1.g00010.1.am.mkhc, Zpz_sc03872.1.g00030.1.sm.mk, Zpz_sc03873.1.g00030.1.sm.mkhc, Zpz_sc03873.1.g00050.1.sm.mkhc, Zpz_sc03879.1.g00020.1.am.mk, Zpz_sc03879.1.g00040.1.am.mk, Zpz_sc03881.1.g00020.1.am.mkhc, Zpz_sc03881.1.g00050.1.sm.mkhc,
Zpz_sc03882.1.g00030.1.sm.mkhc, Zpz_sc03882.1.g00050.1.sm.mkhc, Zpz_sc03882.1.g00060.1.sm.mk, Zpz_sc03883.1.g00030.1.am.mk, Zpz_sc03883.1.g00050.1.sm.mk, Zpz_sc03884.1.g00030.1.sm.mkhc, Zpz_sc03884.1.g00040.1.sm.mk, Zpz_sc03885.1.g00010.1.sm.mkhc, Zpz_sc03885.1.g00030.1.am.mkhc, Zpz_sc03885.1.g00040.1.sm.mkhc, Zpz_sc03887.1.g00010.1.am.mk, Zpz_sc03889.1.g00010.1.am.mk, Zpz_sc03893.1.g00010.1.am.mk, Zpz_sc03893.1.g00040.1.sm.mkhc, Zpz_sc03894.1.g00010.1.sm.mk, Zpz_sc03894.1.g00020.1.am.mkhc, Zpz_sc03894.1.g00030.1.am.mk, Zpz_sc03894.1.g00040.1.am.mk, Zpz_sc03894.1.g00050.1.sm.mkhc, Zpz_sc03896.1.g00040.1.sm.mkhc, Zpz_sc03897.1.g00080.1.sm.mk, Zpz_sc03897.1.g00090.1.sm.mkhc, Zpz_sc03897.1.g00100.1.sm.mk, Zpz_sc03901.1.g00010.1.sm.mk, Zpz_sc03906.1.g00030.1.am.mk,
Zpz_sc03907.1.g00010.1.sm.mkhc, Zpz_sc03908.1.g00030.1.sm.mkhc, Zpz_sc03909.1.g00030.1.sm.mk, Zpz_sc03910.1.g00010.1.am.mk, Zpz_sc03910.1.g00030.1.am.mkhc, Zpz_sc03913.1.g00010.1.sm.mk, Zpz_sc03914.1.g00010.1.am.mk, Zpz_sc03914.1.g00040.1.am.mk, Zpz_sc03917.1.g00010.1.am.mk, Zpz_sc03917.1.g00020.1.sm.mkhc, Zpz_sc03918.1.g00020.1.am.mk, Zpz_sc03919.1.g00010.1.am.mk, Zpz_sc03920.1.g00060.1.am.mk, Zpz_sc03922.1.g00060.1.am.mk, Zpz_sc03923.1.g00020.1.am.mk, Zpz_sc03925.1.g00030.1.am.mkhc, Zpz_sc03927.1.g00060.1.sm.mkhc, Zpz_sc03929.1.g00030.1.sm.mk, Zpz_sc03930.1.g00030.1.am.mk, Zpz_sc03932.1.g00040.1.am.mk, Zpz_sc03932.1.g00050.1.am.mk, Zpz_sc03932.1.g00060.1.sm.mk, Zpz_sc03935.1.g00030.1.sm.mk, Zpz_sc03935.1.g00040.1.sm.mk, Zpz_sc03939.1.g00010.1.am.mk,
Zpz_sc03939.1.g00020.1.am.mk, Zpz_sc03941.1.g00020.1.sm.mk, Zpz_sc03941.1.g00030.1.sm.mkhc, Zpz_sc03942.1.g00030.1.am.mkhc, Zpz_sc03944.1.g00020.1.sm.mkhc, Zpz_sc03944.1.g00070.1.sm.mkhc, Zpz_sc03945.1.g00020.1.sm.mkhc, Zpz_sc03945.1.g00030.1.sm.mk, Zpz_sc03946.1.g00060.1.sm.mkhc, Zpz_sc03946.1.g00090.1.am.mk, Zpz_sc03950.1.g00010.1.sm.mk, Zpz_sc03950.1.g00020.1.sm.mkhc, Zpz_sc03955.1.g00010.1.am.mk, Zpz_sc03957.1.g00020.1.am.mk, Zpz_sc03958.1.g00020.1.am.mk, Zpz_sc03959.1.g00030.1.sm.mk, Zpz_sc03960.1.g00010.1.sm.mkhc, Zpz_sc03960.1.g00060.1.sm.mkhc, Zpz_sc03961.1.g00020.1.sm.mk, Zpz_sc03970.1.g00050.1.sm.mkhc, Zpz_sc03972.1.g00050.1.sm.mk, Zpz_sc03973.1.g00010.1.am.mkhc, Zpz_sc03974.1.g00010.1.sm.mk, Zpz_sc03975.1.g00020.1.sm.mkhc, Zpz_sc03980.1.g00010.1.am.mk,
Zpz_sc03981.1.g00050.1.am.mk, Zpz_sc03981.1.g00060.1.sm.mk, Zpz_sc03987.1.g00040.1.am.mk, Zpz_sc03987.1.g00050.1.am.mkhc, Zpz_sc03988.1.g00030.1.am.mk, Zpz_sc03989.1.g00010.1.am.mk, Zpz_sc03991.1.g00010.1.am.mk, Zpz_sc03991.1.g00030.1.am.mk, Zpz_sc03993.1.g00040.1.sm.mk, Zpz_sc03994.1.g00010.1.sm.mk, Zpz_sc03994.1.g00020.1.am.mk, Zpz_sc03994.1.g00030.1.sm.mkhc, Zpz_sc03995.1.g00020.1.am.mk, Zpz_sc03995.1.g00050.1.sm.mk, Zpz_sc03997.1.g00010.1.am.mk, Zpz_sc03997.1.g00040.1.am.mk, Zpz_sc03997.1.g00050.1.am.mk, Zpz_sc03998.1.g00010.1.am.mk, Zpz_sc03998.1.g00050.1.am.mk, Zpz_sc03999.1.g00020.1.am.mk, Zpz_sc03999.1.g00030.1.am.mk, Zpz_sc03999.1.g00050.1.am.mk, Zpz_sc04007.1.g00010.1.am.mk, Zpz_sc04008.1.g00060.1.sm.mkhc, Zpz_sc04009.1.g00020.1.sm.mk,
Zpz_sc04010.1.g00060.1.am.mk, Zpz_sc04010.1.g00070.1.am.mk, Zpz_sc04012.1.g00010.1.sm.mkhc, Zpz_sc04012.1.g00050.1.sm.mkhc, Zpz_sc04014.1.g00030.1.am.mk, Zpz_sc04016.1.g00050.1.sm.mkhc, Zpz_sc04020.1.g00060.1.am.mk, Zpz_sc04022.1.g00010.1.sm.mk, Zpz_sc04024.1.g00030.1.sm.mkhc, Zpz_sc04026.1.g00050.1.sm.mkhc, Zpz_sc04027.1.g00060.1.sm.mk, Zpz_sc04032.1.g00020.1.sm.mkhc, Zpz_sc04032.1.g00050.1.am.mk, Zpz_sc04033.1.g00020.1.am.mk, Zpz_sc04033.1.g00030.1.am.mkhc, Zpz_sc04033.1.g00060.1.am.mk, Zpz_sc04037.1.g00020.1.sm.mkhc, Zpz_sc04037.1.g00040.1.sm.mk, Zpz_sc04037.1.g00050.1.sm.mkhc, Zpz_sc04037.1.g00060.1.sm.mk, Zpz_sc04041.1.g00030.1.am.mk, Zpz_sc04041.1.g00040.1.am.mk, Zpz_sc04041.1.g00050.1.am.mk, Zpz_sc04041.1.g00060.1.sm.mkhc, Zpz_sc04043.1.g00060.1.am.mk,
Zpz_sc04046.1.g00020.1.sm.mk, Zpz_sc04046.1.g00040.1.sm.mkhc, Zpz_sc04047.1.g00010.1.am.mk, Zpz_sc04048.1.g00020.1.am.mk, Zpz_sc04048.1.g00030.1.sm.mk, Zpz_sc04049.1.g00030.1.sm.mk, Zpz_sc04050.1.g00050.1.sm.mkhc, Zpz_sc04051.1.g00060.1.sm.mk, Zpz_sc04052.1.g00010.1.am.mk, Zpz_sc04054.1.g00010.1.am.mk, Zpz_sc04059.1.g00020.1.sm.mk, Zpz_sc04059.1.g00030.1.sm.mk, Zpz_sc04062.1.g00010.1.sm.mkhc, Zpz_sc04062.1.g00020.1.sm.mkhc, Zpz_sc04063.1.g00030.1.am.mk, Zpz_sc04066.1.g00020.1.am.mk, Zpz_sc04066.1.g00030.1.am.mk, Zpz_sc04068.1.g00030.1.sm.mk, Zpz_sc04068.1.g00040.1.sm.mkhc, Zpz_sc04069.1.g00050.1.sm.mkhc, Zpz_sc04074.1.g00050.1.am.mk, Zpz_sc04074.1.g00060.1.am.mk, Zpz_sc04080.1.g00020.1.am.mk, Zpz_sc04080.1.g00080.1.sm.mk, Zpz_sc04081.1.g00030.1.sm.mkhc,
Zpz_sc04081.1.g00040.1.sm.mk, Zpz_sc04082.1.g00040.1.am.mk, Zpz_sc04083.1.g00010.1.sm.mkhc, Zpz_sc04083.1.g00020.1.sm.mk, Zpz_sc04086.1.g00010.1.am.mk, Zpz_sc04086.1.g00020.1.sm.mkhc, Zpz_sc04087.1.g00030.1.am.mk, Zpz_sc04088.1.g00020.1.am.mk, Zpz_sc04088.1.g00030.1.am.mk, Zpz_sc04088.1.g00040.1.sm.mk, Zpz_sc04088.1.g00050.1.sm.mkhc, Zpz_sc04088.1.g00060.1.sm.mk, Zpz_sc04089.1.g00010.1.am.mk, Zpz_sc04093.1.g00010.1.am.mkhc, Zpz_sc04099.1.g00020.1.am.mk, Zpz_sc04102.1.g00020.1.am.mk, Zpz_sc04102.1.g00030.1.am.mk, Zpz_sc04105.1.g00010.1.am.mk, Zpz_sc04105.1.g00020.1.sm.mkhc, Zpz_sc04106.1.g00010.1.am.mk, Zpz_sc04108.1.g00010.1.am.mk, Zpz_sc04108.1.g00020.1.sm.mk, Zpz_sc04108.1.g00060.1.sm.mk, Zpz_sc04109.1.g00030.1.am.mk, Zpz_sc04109.1.g00040.1.am.mk,
Zpz_sc04110.1.g00040.1.am.mkhc, Zpz_sc04111.1.g00010.1.am.mkhc, Zpz_sc04115.1.g00010.1.am.mkhc, Zpz_sc04116.1.g00010.1.am.mk, Zpz_sc04118.1.g00010.1.sm.mk, Zpz_sc04118.1.g00040.1.am.mk, Zpz_sc04119.1.g00010.1.sm.mkhc, Zpz_sc04120.1.g00020.1.sm.mkhc, Zpz_sc04120.1.g00030.1.am.mkhc, Zpz_sc04120.1.g00040.1.sm.mk, Zpz_sc04122.1.g00010.1.am.mk, Zpz_sc04122.1.g00020.1.am.mk, Zpz_sc04129.1.g00030.1.sm.mk, Zpz_sc04131.1.g00020.1.sm.mk, Zpz_sc04133.1.g00010.1.am.mk, Zpz_sc04136.1.g00050.1.am.mk, Zpz_sc04136.1.g00060.1.sm.mk, Zpz_sc04138.1.g00030.1.sm.mk, Zpz_sc04139.1.g00020.1.am.mk, Zpz_sc04139.1.g00030.1.am.mk, Zpz_sc04141.1.g00020.1.sm.mkhc, Zpz_sc04145.1.g00070.1.sm.mk, Zpz_sc04146.1.g00040.1.sm.mkhc, Zpz_sc04147.1.g00010.1.sm.mkhc, Zpz_sc04147.1.g00040.1.sm.mk,
Zpz_sc04148.1.g00010.1.am.mk, Zpz_sc04151.1.g00020.1.sm.mk, Zpz_sc04151.1.g00030.1.sm.mkhc, Zpz_sc04156.1.g00010.1.am.mk, Zpz_sc04157.1.g00030.1.am.mkhc, Zpz_sc04158.1.g00010.1.am.mkhc, Zpz_sc04158.1.g00030.1.am.mk, Zpz_sc04158.1.g00050.1.am.mk, Zpz_sc04159.1.g00020.1.am.mk, Zpz_sc04161.1.g00020.1.sm.mkhc, Zpz_sc04161.1.g00030.1.sm.mk, Zpz_sc04163.1.g00020.1.am.mk, Zpz_sc04165.1.g00010.1.sm.mk, Zpz_sc04165.1.g00020.1.sm.mk, Zpz_sc04168.1.g00010.1.sm.mkhc, Zpz_sc04168.1.g00030.1.am.mk, Zpz_sc04172.1.g00020.1.sm.mkhc, Zpz_sc04176.1.g00010.1.am.mk, Zpz_sc04176.1.g00020.1.am.mk, Zpz_sc04180.1.g00030.1.sm.mk, Zpz_sc04183.1.g00020.1.am.mk, Zpz_sc04183.1.g00030.1.am.mk, Zpz_sc04188.1.g00020.1.sm.mk, Zpz_sc04188.1.g00030.1.am.mk, Zpz_sc04189.1.g00010.1.sm.mk,
Zpz_sc04189.1.g00020.1.sm.mkhc, Zpz_sc04189.1.g00030.1.am.mkhc, Zpz_sc04189.1.g00050.1.sm.mkhc, Zpz_sc04193.1.g00010.1.am.mk, Zpz_sc04193.1.g00020.1.am.mk, Zpz_sc04195.1.g00020.1.am.mk, Zpz_sc04195.1.g00030.1.am.mkhc, Zpz_sc04197.1.g00020.1.sm.mkhc, Zpz_sc04200.1.g00020.1.am.mk, Zpz_sc04200.1.g00030.1.sm.mkhc, Zpz_sc04200.1.g00050.1.am.mk, Zpz_sc04202.1.g00010.1.am.mk, Zpz_sc04202.1.g00040.1.am.mk, Zpz_sc04205.1.g00020.1.sm.mkhc, Zpz_sc04208.1.g00030.1.sm.mkhc, Zpz_sc04209.1.g00030.1.sm.mkhc, Zpz_sc04209.1.g00040.1.am.mk, Zpz_sc04210.1.g00010.1.sm.mkhc, Zpz_sc04214.1.g00010.1.am.mk, Zpz_sc04215.1.g00040.1.am.mk, Zpz_sc04215.1.g00050.1.am.mk, Zpz_sc04216.1.g00020.1.am.mk, Zpz_sc04216.1.g00030.1.am.mkhc, Zpz_sc04218.1.g00030.1.am.mk, Zpz_sc04219.1.g00010.1.am.mk,
Zpz_sc04220.1.g00020.1.sm.mkhc, Zpz_sc04221.1.g00020.1.sm.mkhc, Zpz_sc04222.1.g00030.1.sm.mk, Zpz_sc04223.1.g00040.1.sm.mkhc, Zpz_sc04223.1.g00050.1.sm.mk, Zpz_sc04224.1.g00030.1.sm.mk, Zpz_sc04224.1.g00070.1.es.mkhc, Zpz_sc04225.1.g00020.1.am.mk, Zpz_sc04231.1.g00020.1.am.mk, Zpz_sc04232.1.g00030.1.am.mkhc, Zpz_sc04233.1.g00010.1.am.mk, Zpz_sc04234.1.g00010.1.am.mk, Zpz_sc04235.1.g00030.1.am.mk, Zpz_sc04243.1.g00010.1.am.mk, Zpz_sc04243.1.g00020.1.am.mk, Zpz_sc04244.1.g00040.1.am.mk, Zpz_sc04246.1.g00010.1.sm.mk, Zpz_sc04246.1.g00020.1.sm.mkhc, Zpz_sc04246.1.g00040.1.sm.mkhc, Zpz_sc04248.1.g00030.1.sm.mk, Zpz_sc04248.1.g00050.1.am.mk, Zpz_sc04251.1.g00010.1.sm.mk, Zpz_sc04251.1.g00020.1.sm.mkhc, Zpz_sc04259.1.g00040.1.am.mk, Zpz_sc04260.1.g00010.1.sm.mk,
Zpz_sc04262.1.g00010.1.sm.mk, Zpz_sc04264.1.g00010.1.sm.mkhc, Zpz_sc04265.1.g00010.1.am.mk, Zpz_sc04269.1.g00010.1.am.mk, Zpz_sc04272.1.g00030.1.am.mk, Zpz_sc04277.1.g00020.1.am.mkhc, Zpz_sc04278.1.g00040.1.sm.mk, Zpz_sc04278.1.g00050.1.sm.mk, Zpz_sc04280.1.g00070.1.sm.mk, Zpz_sc04281.1.g00020.1.sm.mk, Zpz_sc04284.1.g00030.1.sm.mkhc, Zpz_sc04290.1.g00010.1.am.mkhc, Zpz_sc04293.1.g00010.1.am.mk, Zpz_sc04293.1.g00020.1.am.mkhc, Zpz_sc04295.1.g00060.1.am.mkhc, Zpz_sc04295.1.g00070.1.sm.mkhc, Zpz_sc04296.1.g00010.1.sm.mk, Zpz_sc04299.1.g00010.1.am.mk, Zpz_sc04299.1.g00020.1.sm.mk, Zpz_sc04299.1.g00040.1.sm.mkhc, Zpz_sc04299.1.g00060.1.es.mkhc, Zpz_sc04300.1.g00010.1.am.mk, Zpz_sc04304.1.g00020.1.am.mk, Zpz_sc04304.1.g00040.1.am.mk, Zpz_sc04304.1.g00050.1.sm.mk,
Zpz_sc04305.1.g00020.1.sm.mk, Zpz_sc04307.1.g00020.1.am.mk, Zpz_sc04307.1.g00030.1.am.mk, Zpz_sc04308.1.g00010.1.sm.mk, Zpz_sc04309.1.g00010.1.am.mk, Zpz_sc04311.1.g00070.1.sm.mkhc, Zpz_sc04311.1.g00080.1.sm.mkhc, Zpz_sc04313.1.g00020.1.am.mk, Zpz_sc04315.1.g00010.1.sm.mkhc, Zpz_sc04315.1.g00040.1.am.mk, Zpz_sc04320.1.g00030.1.sm.mkhc, Zpz_sc04321.1.g00010.1.sm.mkhc, Zpz_sc04329.1.g00050.1.am.mk, Zpz_sc04330.1.g00030.1.sm.mkhc, Zpz_sc04330.1.g00040.1.am.mk, Zpz_sc04330.1.g00050.1.am.mk, Zpz_sc04331.1.g00010.1.sm.mkhc, Zpz_sc04331.1.g00020.1.sm.mkhc, Zpz_sc04334.1.g00030.1.am.mk, Zpz_sc04336.1.g00010.1.am.mk, Zpz_sc04343.1.g00030.1.am.mk, Zpz_sc04346.1.g00020.1.am.mk, Zpz_sc04347.1.g00020.1.sm.mk, Zpz_sc04347.1.g00030.1.am.mk, Zpz_sc04352.1.g00010.1.sm.mkhc,
Zpz_sc04353.1.g00010.1.am.mkhc, Zpz_sc04355.1.g00050.1.sm.mk, Zpz_sc04358.1.g00010.1.am.mk, Zpz_sc04358.1.g00030.1.am.mk, Zpz_sc04359.1.g00010.1.am.mk, Zpz_sc04359.1.g00030.1.am.mk, Zpz_sc04360.1.g00020.1.sm.mkhc, Zpz_sc04364.1.g00030.1.am.mkhc, Zpz_sc04364.1.g00040.1.am.mk, Zpz_sc04367.1.g00040.1.sm.mk, Zpz_sc04368.1.g00040.1.sm.mk, Zpz_sc04370.1.g00030.1.sm.mkhc, Zpz_sc04372.1.g00010.1.am.mk, Zpz_sc04373.1.g00010.1.sm.mkhc, Zpz_sc04376.1.g00010.1.sm.mkhc, Zpz_sc04378.1.g00030.1.sm.mkhc, Zpz_sc04378.1.g00050.1.sm.mkhc, Zpz_sc04381.1.g00020.1.am.mk, Zpz_sc04383.1.g00020.1.am.mk, Zpz_sc04388.1.g00020.1.sm.mk, Zpz_sc04388.1.g00030.1.sm.mk, Zpz_sc04393.1.g00030.1.am.mk, Zpz_sc04393.1.g00050.1.sm.mkhc, Zpz_sc04394.1.g00010.1.sm.mkhc, Zpz_sc04395.1.g00020.1.sm.mkhc,
Zpz_sc04397.1.g00020.1.am.mk, Zpz_sc04399.1.g00020.1.sm.mkhc, Zpz_sc04401.1.g00030.1.am.mk, Zpz_sc04402.1.g00020.1.am.mk, Zpz_sc04403.1.g00020.1.am.mk, Zpz_sc04403.1.g00030.1.am.mk, Zpz_sc04407.1.g00030.1.am.mk, Zpz_sc04412.1.g00040.1.sm.mk, Zpz_sc04414.1.g00030.1.sm.mkhc, Zpz_sc04414.1.g00040.1.sm.mk, Zpz_sc04426.1.g00030.1.am.mkhc, Zpz_sc04428.1.g00050.1.sm.mkhc, Zpz_sc04431.1.g00010.1.sm.mkhc, Zpz_sc04432.1.g00020.1.sm.mkhc, Zpz_sc04434.1.g00040.1.sm.mkhc, Zpz_sc04435.1.g00020.1.am.mk, Zpz_sc04442.1.g00010.1.am.mk, Zpz_sc04442.1.g00020.1.am.mk, Zpz_sc04446.1.g00030.1.am.mk, Zpz_sc04447.1.g00010.1.sm.mk, Zpz_sc04450.1.g00010.1.sm.mk, Zpz_sc04461.1.g00010.1.am.mk, Zpz_sc04462.1.g00010.1.am.mk, Zpz_sc04466.1.g00020.1.am.mk, Zpz_sc04471.1.g00010.1.am.mk
